Coenzyme A biosynthesis in Streptomyces alkaliphilus

Class: Cofactor biosynthesis. Proteins placed by automatic annotation (unreviewed entries).

Sub-pathway: CoA from (R)-pantothenate
Step 1 of 5: pantothenate kinase (EC 2.7.1.33). Genes: coaA (FNQ90_06865, A0A7W3TBQ3), coaX (FNQ90_20890, A0A7W3TH27)
  (R)-pantothenate + ATP = (R)-4'-phosphopantothenate + ADP + H(+) [RHEA:16373]
Step 3 of 5: phosphopantothenoylcysteine decarboxylase (EC 4.1.1.36); phosphopantothenate--cysteine ligase (CTP) (EC 6.3.2.5). Genes: coaBC (FNQ90_08235, A0A7W3TC31)
  N-[(R)-4-phosphopantothenoyl]-L-cysteine + H(+) = (R)-4'-phosphopantetheine + CO2 [RHEA:16793]
  (R)-4'-phosphopantothenate + L-cysteine + CTP = N-[(R)-4-phosphopantothenoyl]-L-cysteine + CMP + diphosphate + H(+) [RHEA:19397]
Step 4 of 5: pantetheine-phosphate adenylyltransferase (EC 2.7.7.3). Genes: coaD (FNQ90_07595, A0A7W3TBT0)
  (R)-4'-phosphopantetheine + ATP + H(+) = 3'-dephospho-CoA + diphosphate [RHEA:19801]
Step 5 of 5: dephospho-CoA kinase (EC 2.7.1.24). Genes: coaE (FNQ90_05120, A0A7W3Y0D0)
  3'-dephospho-CoA + ATP = ADP + CoA + H(+) [RHEA:18245]
